Cobalamin transport and metabolism - Corynebacterium rouxii
KEGG pathway crf04980
Organism: Corynebacterium rouxii (Prokaryotes > Bacteria > Actinomycetota > Corynebacterium)
The steps and any description are KEGG's general ones. This genome's genes are matched to them by orthology.
Only part of this genome's gene assignments is listed here.
Class: Organismal Systems > Digestive system

## Interactions and regulation (reference wiring, genes placed by orthology)
  Key: -> activation, -| inhibition, => induced expression, =| repressed expression, --- binding, -+- dissociation, ..> indirect effect, -/- lost interaction, ... state change.
  FRC0190_01929 [MMAB] -> Cob(II)alamin (binding/association)
  Cobamide coenzyme -> FRC0190_01246 [MUT]/FRC0190_01247 [MUT]

## Genes
  FRC0190_01234: methionine synthase [K00548; EC 2.1.1.13]
  FRC0190_01929: ATP:cob(I)alamin adenosyltransferase [K00798; EC 2.5.1.17]
  FRC0190_01246: methylmalonyl-CoA mutase [K01847; EC 5.4.99.2]
  FRC0190_01247: methylmalonyl-CoA mutase [K01847; EC 5.4.99.2]
